A KEGG organism pathway
Organism: Vibrio kanaloae (Prokaryotes > Bacteria > other Gammaproteobacteria > Vibrio)
Genes are placed on KEGG's reference pathway by orthology. The organism may not use every step.

## Reactions
5-Aminopentanoate <=> 5-Oxopentanoate. 5-Aminopentanoate + 2-Oxoglutarate <=> 5-Oxopentanoate + L-Glutamate (R02274, EC 2.6.1.48). Catalysed by 4-aminobutyrate aminotransferase / (S)-3-amino-2-methylpropionate transaminase / 5-aminovalerate transaminase: gabT (BTD91_16540).
5-Oxopentanoate <=> Glutarate. 5-Oxopentanoate + NAD+ + H2O <=> Glutarate + NADH + H+ (R02401, EC 1.2.1.20). Catalysed by succinate-semialdehyde dehydrogenase / glutarate-semialdehyde dehydrogenase: BTD91_16545, BTD91_18365.
(S)-2-Hydroxyglutarate => 2-Oxoglutarate. (S)-2-Hydroxyglutarate + Quinone <=> 2-Oxoglutarate + Hydroquinone (R12217, EC 1.1.5.13). Catalysed by (S)-2-hydroxyglutarate dehydrogenase: lhgO (BTD91_17530).
Crotonoyl-CoA => (S)-3-Hydroxybutanoyl-CoA. (S)-3-Hydroxybutanoyl-CoA <=> Crotonoyl-CoA + H2O (R03026, EC 4.2.1.17). Catalysed by 3-hydroxyacyl-CoA dehydrogenase / enoyl-CoA hydratase / 3-hydroxybutyryl-CoA epimerase: fadJ (BTD91_10805); 3-hydroxyacyl-CoA dehydrogenase / enoyl-CoA hydratase / 3-hydroxybutyryl-CoA epimerase / enoyl-CoA isomerase: fadB (BTD91_06150).
(S)-3-Hydroxybutanoyl-CoA <=> Acetoacetyl-CoA. (S)-3-Hydroxybutanoyl-CoA + NAD+ <=> Acetoacetyl-CoA + NADH + H+ (R01975, EC 1.1.1.35). Catalysed by 3-hydroxyacyl-CoA dehydrogenase / enoyl-CoA hydratase / 3-hydroxybutyryl-CoA epimerase: fadJ; 3-hydroxyacyl-CoA dehydrogenase / enoyl-CoA hydratase / 3-hydroxybutyryl-CoA epimerase / enoyl-CoA isomerase: fadB.
Acetoacetyl-CoA => Acetyl-CoA. 2 Acetyl-CoA <=> CoA + Acetoacetyl-CoA (R00238, EC 2.3.1.9). Catalysed by acetyl-CoA C-acetyltransferase: BTD91_19630.
L-Lysine <=> D-Lysine (R00460, EC 5.1.1.10). Catalysed by amino-acid racemase: BTD91_17810; amino-acid racemase: alr (BTD91_19820).
(R)-2-Hydroxyglutarate <=> 2-Oxoglutarate (R13036, EC 1.1.-.-). Catalysed by (R)-2-hydroxyglutarate dehydrogenase: BTD91_00410.
[Dihydrolipoyllysine-residue succinyltransferase] S-glutaryldihydrolipoyllysine => Glutaryl-CoA. Glutaryl-CoA + Enzyme N6-(dihydrolipoyl)lysine <=> CoA + [Dihydrolipoyllysine-residue succinyltransferase] S-glutaryldihydrolipoyllysine (R02571, EC 2.3.1.61). Catalysed by 2-oxoglutarate dehydrogenase E2 component (dihydrolipoamide succinyltransferase): odhB (BTD91_02200).
Enzyme N6-(dihydrolipoyl)lysine => Enzyme N6-(lipoyl)lysine. Enzyme N6-(dihydrolipoyl)lysine + NAD+ <=> Enzyme N6-(lipoyl)lysine + NADH + H+ (R07618, EC 1.8.1.4). Catalysed by dihydrolipoyl dehydrogenase: BTD91_07585, lpdA (BTD91_09120).

Name of this pathway: Lysine degradation - Vibrio kanaloae
KEGG pathway vka00310
Class: Metabolism > Amino acid metabolism
